Organism: Rattus norvegicus (translated from human by orthology)

Regulation collected from pathway and interaction resources:
- Foxp3 regulates transcription of [this gene product] [HTRIdb; PMID 20554955]

Target: Cfap77
Identifier: B2GV45